Organism: Hippea maritima DSM 10411. Proteins placed by automatic annotation (unreviewed entries).

Sub-pathway: dUMP from dCTP (dUTP route)
Step 1 of 2: dCTP deaminase (EC 3.5.4.13). Genes: dcd (Hipma_0880, F2LVR6)
  dCTP + H2O + H(+) = dUTP + NH4(+) [RHEA:22680]

Pathway: dUMP biosynthesis (pyrimidine metabolism) in Hippea maritima DSM 10411.
